A KEGG organism pathway
Organism: Agromyces aureus (Prokaryotes > Bacteria > Actinomycetota > Agromyces)
Projected from a reference pathway through KEGG orthologs, so not all of it need apply to this organism.

[Reaction sequence 1]
(1) L-Aspartate => 4-Phospho-L-aspartate. ATP + L-Aspartate <=> ADP + 4-Phospho-L-aspartate (R00480, EC 2.7.2.4). Catalysed by aspartate kinase: ATC03_05420.
(2) 4-Phospho-L-aspartate => L-Aspartate 4-semialdehyde. L-Aspartate 4-semialdehyde + Orthophosphate + NADP+ <=> 4-Phospho-L-aspartate + NADPH + H+ (R02291, EC 1.2.1.11). Catalysed by aspartate-semialdehyde dehydrogenase: ATC03_05425.
(3) L-Aspartate 4-semialdehyde => (2S,4S)-4-Hydroxy-2,3,4,5-tetrahydrodipicolinate. L-Aspartate 4-semialdehyde + Pyruvate <=> (2S,4S)-4-Hydroxy-2,3,4,5-tetrahydrodipicolinate + H2O (R10147, EC 4.3.3.7). Catalysed by 4-hydroxy-tetrahydrodipicolinate synthase: ATC03_12715.
(4) (2S,4S)-4-Hydroxy-2,3,4,5-tetrahydrodipicolinate => 2,3,4,5-Tetrahydrodipicolinate. 2,3,4,5-Tetrahydrodipicolinate + NAD+ + H2O <=> (2S,4S)-4-Hydroxy-2,3,4,5-tetrahydrodipicolinate + NADH + H+ (R04198, EC 1.17.1.8). Catalysed by 4-hydroxy-tetrahydrodipicolinate reductase: ATC03_12760. Alternatively: 2,3,4,5-Tetrahydrodipicolinate + NADP+ + H2O <=> (2S,4S)-4-Hydroxy-2,3,4,5-tetrahydrodipicolinate + NADPH + H+ (R04199, EC 1.17.1.8). Catalysed by 4-hydroxy-tetrahydrodipicolinate reductase: ATC03_12760.
(5) 2,3,4,5-Tetrahydrodipicolinate => N-Succinyl-2-L-amino-6-oxoheptanedioate. Succinyl-CoA + 2,3,4,5-Tetrahydrodipicolinate + H2O <=> CoA + N-Succinyl-2-L-amino-6-oxoheptanedioate (R04365, EC 2.3.1.117). Catalysed by 2,3,4,5-tetrahydropyridine-2,6-dicarboxylate N-succinyltransferase: ATC03_07385.
(6) N-Succinyl-2-L-amino-6-oxoheptanedioate <=> N-Succinyl-LL-2,6-diaminoheptanedioate. N-Succinyl-LL-2,6-diaminoheptanedioate + 2-Oxoglutarate <=> N-Succinyl-2-L-amino-6-oxoheptanedioate + L-Glutamate (R04475, EC 2.6.1.17). Catalysed by acetylornithine/N-succinyldiaminopimelate aminotransferase: ATC03_12455; N-succinyldiaminopimelate aminotransferase: ATC03_07610.
(7) N-Succinyl-LL-2,6-diaminoheptanedioate => LL-2,6-Diaminoheptanedioate. N-Succinyl-LL-2,6-diaminoheptanedioate + H2O <=> Succinate + LL-2,6-Diaminoheptanedioate (R02734, EC 3.5.1.18). Catalysed by succinyl-diaminopimelate desuccinylase: ATC03_07390.
(8) LL-2,6-Diaminoheptanedioate <=> meso-2,6-Diaminoheptanedioate (R02735, EC 5.1.1.7). Catalysed by diaminopimelate epimerase: ATC03_12640.
(9) meso-2,6-Diaminoheptanedioate => L-Lysine. meso-2,6-Diaminoheptanedioate <=> L-Lysine + CO2 (R00451, EC 4.1.1.20). Catalysed by diaminopimelate decarboxylase: ATC03_13620.

[Further reactions]
2-Oxoadipate <=> L-2-Aminoadipate. L-2-Aminoadipate + 2-Oxoglutarate <=> 2-Oxoadipate + L-Glutamate (R01939, EC 2.6.1.39). Catalysed by 2-aminoadipate transaminase: ATC03_19610.
meso-2,6-Diaminoheptanedioate => UDP-N-acetylmuramoyl-L-alanyl-gamma-D-glutamyl-meso-2,6-diaminopimelate. ATP + UDP-N-acetylmuramoyl-L-alanyl-D-glutamate + meso-2,6-Diaminoheptanedioate <=> ADP + Orthophosphate + UDP-N-acetylmuramoyl-L-alanyl-gamma-D-glutamyl-meso-2,6-diaminopimelate (R02788, EC 6.3.2.13). Catalysed by UDP-N-acetylmuramoyl-L-alanyl-D-glutamate--2,6-diaminopimelate ligase: ATC03_11570.
UDP-N-acetylmuramoyl-L-alanyl-gamma-D-glutamyl-meso-2,6-diaminopimelate => UDP-N-acetylmuramoyl-L-alanyl-D-glutamyl-6-carboxy-L-lysyl-D-alanyl-D-alanine. ATP + UDP-N-acetylmuramoyl-L-alanyl-gamma-D-glutamyl-meso-2,6-diaminopimelate + D-Alanyl-D-alanine <=> ADP + Orthophosphate + UDP-N-acetylmuramoyl-L-alanyl-D-glutamyl-6-carboxy-L-lysyl-D-alanyl-D-alanine (R04617, EC 6.3.2.10). Catalysed by UDP-N-acetylmuramoyl-tripeptide--D-alanyl-D-alanine ligase: ATC03_11565.
L-Homoserine <=> L-Aspartate 4-semialdehyde. L-Homoserine + NAD+ <=> L-Aspartate 4-semialdehyde + NADH + H+ (R01773, EC 1.1.1.3). Catalysed by homoserine dehydrogenase: ATC03_13615.
L-Homoserine <=> L-Aspartate 4-semialdehyde. L-Homoserine + NADP+ <=> L-Aspartate 4-semialdehyde + NADPH + H+ (R01775, EC 1.1.1.3). Catalysed by homoserine dehydrogenase: ATC03_13615.

The pathway described above: Lysine biosynthesis - Agromyces aureus
KEGG pathway agy00300
Class: Metabolism > Amino acid metabolism

[Modules complete in this genome]
Lysine biosynthesis, succinyl-DAP pathway, aspartate => lysine (M00016)
